ZNF286B: predicted functional interactions
Reactome functional interaction network. Organism: Homo sapiens.

- ZNF286B has a predicted functional interaction (classifier score) with VEZF1 (0.89), ZBTB48 (0.89), ZNF14 (0.89), ZNF142 (0.89), ZNF286A (0.90), ZNF44 (0.89), ZNF441 (0.89), ZNF442 (0.89), ZNF443 (0.89), ZNF517 (0.89), ZNF563 (0.89), ZNF57 (0.89), ZNF696 (0.89), ZNF700 (0.89), ZNF709 (0.89), ZNF791 (0.89), ZNF799 (0.89), ZNF823 (0.89).